Pathway: D-Amino acid metabolism - Pseudomonas cavernae
KEGG pathway pcav00470
Organism: Pseudomonas cavernae (Prokaryotes > Bacteria > other Gammaproteobacteria > Pseudomonas)
Genes are placed on KEGG's reference pathway by orthology. The organism may not use every step.
Only part of this genome's gene assignments is listed here.
Class: Metabolism > Metabolism of other amino acids

## Reactions
- D-Ornithine => Putrescine. D-Ornithine <=> Putrescine + CO2 (R12304, EC 4.1.1.116). Catalysed by D-ornithine/D-lysine decarboxylase: lysA (D3880_05700).
- L-Alanine <=> D-Alanine (R00401, EC 5.1.1.1). Catalysed by alanine racemase: alr (D3880_01985), alr (D3880_21690).
- D-Alanine => D-Alanyl-D-alanine. ATP + 2 D-Alanine <=> ADP + Orthophosphate + D-Alanyl-D-alanine (R01150, EC 6.3.2.4). Catalysed by D-alanine-D-alanine ligase: D3880_18290.
- D-Glutamine => D-Glutamate. D-Glutamine + H2O <=> D-Glutamate + Ammonia (R01579, EC 3.5.1.38). Catalysed by glutamin-(asparagin-)ase: D3880_09660.
- D-Glutamate => UDP-N-acetylmuramoyl-L-alanyl-D-glutamate. ATP + UDP-N-acetylmuramoyl-L-alanine + D-Glutamate <=> ADP + Orthophosphate + UDP-N-acetylmuramoyl-L-alanyl-D-glutamate (R02783, EC 6.3.2.9). Catalysed by UDP-N-acetylmuramoylalanine--D-glutamate ligase: D3880_18310.
- L-Glutamate <=> D-Glutamate (R00260, EC 5.1.1.3). Catalysed by glutamate racemase: D3880_04705.
- D-Phenylalanine => Phenylpyruvate. D-Phenylalanine + H2O + Quinone <=> Phenylpyruvate + Ammonia + Hydroquinone (R01374, EC 1.4.5.1). Catalysed by D-amino-acid dehydrogenase: D3880_21700.
- D-Cysteine => Pyruvate. D-Cysteine + H2O <=> Hydrogen sulfide + Ammonia + Pyruvate (R01874, EC 4.4.1.15). Catalysed by D-cysteine desulfhydrase: D3880_00840.
- LL-2,6-Diaminoheptanedioate <=> meso-2,6-Diaminoheptanedioate (R02735, EC 5.1.1.7). Catalysed by diaminopimelate epimerase: D3880_21560.
- meso-2,6-Diaminoheptanedioate => L-Lysine. meso-2,6-Diaminoheptanedioate <=> L-Lysine + CO2 (R00451, EC 4.1.1.20). Catalysed by diaminopimelate decarboxylase: lysA (D3880_21555).
- D-Lysine => Cadaverine. D-Lysine <=> Cadaverine + CO2 (R12305, EC 4.1.1.116). Catalysed by D-ornithine/D-lysine decarboxylase: lysA.
